Organism: Populus trichocarpa
Source: MapMan bin assignment (PLAZA 5.0)

Genes assigned to this bin (1):
- LOC7468144 (serine/threonine-protein kinase 1)

MapMan bin: Multi-process regulation > RAM (Regulation of Ace2 and Morphogenesis) signalling > protein kinase component (SIK1)
Identifier: 27.12.3
Parent bin: Multi-process regulation > RAM (Regulation of Ace2 and Morphogenesis) signalling
